# misc > glutathione S transferases

Organism: Chlamydomonas reinhardtii
Source: MapMan bin assignment (MapMan 3, JGI v5.5)

Genes assigned to this bin (5):
CHLRE_03g154950v5 CHLRE_05g247550v5 CHLRE_12g538100v5 CHLRE_12g559800v5 CHLRE_14g611517v5

Identifier: 26.9
Parent bin: "misc
